Purine metabolism - Algicella marina
KEGG pathway amaq00230
Organism: Algicella marina (Prokaryotes > Bacteria > Alphaproteobacteria > Algicella)
The steps and any description are KEGG's general ones. This genome's genes are matched to them by orthology.
Class: Metabolism > Nucleotide metabolism

De novo purine biosynthesis, PRPP + glutamine => IMP (module M00048, complete in this genome)
1) 5-Phospho-alpha-D-ribose 1-diphosphate + L-Glutamine => 5-Phosphoribosylamine. 5-Phosphoribosylamine + Diphosphate + L-Glutamate <=> L-Glutamine + 5-Phospho-alpha-D-ribose 1-diphosphate + H2O (R01072, EC 2.4.2.14). Catalysed by amidophosphoribosyltransferase: GO499_06300.
2) 5-Phosphoribosylamine => 5'-Phosphoribosylglycinamide. ATP + 5-Phosphoribosylamine + Glycine <=> ADP + Orthophosphate + 5'-Phosphoribosylglycinamide (R04144, EC 6.3.4.13). Catalysed by phosphoribosylamine---glycine ligase: purD (GO499_07185).
3) 5'-Phosphoribosylglycinamide => 5'-Phosphoribosyl-N-formylglycinamide. 10-Formyltetrahydrofolate + 5'-Phosphoribosylglycinamide <=> Tetrahydrofolate + 5'-Phosphoribosyl-N-formylglycinamide (R04325, EC 2.1.2.2). Catalysed by phosphoribosylglycinamide formyltransferase 1: GO499_06685.
4) 5'-Phosphoribosyl-N-formylglycinamide => 2-(Formamido)-N1-(5'-phosphoribosyl)acetamidine. ATP + 5'-Phosphoribosyl-N-formylglycinamide + L-Glutamine + H2O <=> ADP + Orthophosphate + 2-(Formamido)-N1-(5'-phosphoribosyl)acetamidine + L-Glutamate (R04463, EC 6.3.5.3). Catalysed by phosphoribosylformylglycinamidine synthase subunit PurS: purS (GO499_06335); phosphoribosylformylglycinamidine synthase subunit PurQ / glutaminase: purQ (GO499_06340); phosphoribosylformylglycinamidine synthase subunit PurL: purL (GO499_04935).
5) 2-(Formamido)-N1-(5'-phosphoribosyl)acetamidine => Aminoimidazole ribotide. ATP + 2-(Formamido)-N1-(5'-phosphoribosyl)acetamidine <=> ADP + Orthophosphate + Aminoimidazole ribotide (R04208, EC 6.3.3.1). Catalysed by phosphoribosylformylglycinamidine cyclo-ligase: GO499_06680.
6) Aminoimidazole ribotide => 5-Carboxyamino-1-(5-phospho-D-ribosyl)imidazole. ATP + Aminoimidazole ribotide + HCO3- <=> ADP + Orthophosphate + 5-Carboxyamino-1-(5-phospho-D-ribosyl)imidazole (R07404, EC 6.3.4.18). Catalysed by 5-(carboxyamino)imidazole ribonucleotide synthase: GO499_00140.
7) 5-Carboxyamino-1-(5-phospho-D-ribosyl)imidazole <=> 1-(5-Phospho-D-ribosyl)-5-amino-4-imidazolecarboxylate (R07405, EC 5.4.99.18). Catalysed by 5-(carboxyamino)imidazole ribonucleotide mutase: purE (GO499_00145).
8) 1-(5-Phospho-D-ribosyl)-5-amino-4-imidazolecarboxylate <=> 1-(5'-Phosphoribosyl)-5-amino-4-(N-succinocarboxamide)-imidazole. ATP + 1-(5-Phospho-D-ribosyl)-5-amino-4-imidazolecarboxylate + L-Aspartate <=> ADP + Orthophosphate + 1-(5'-Phosphoribosyl)-5-amino-4-(N-succinocarboxamide)-imidazole (R04591, EC 6.3.2.6). Catalysed by phosphoribosylaminoimidazole-succinocarboxamide synthase: GO499_06330.
9) 1-(5'-Phosphoribosyl)-5-amino-4-(N-succinocarboxamide)-imidazole <=> 1-(5'-Phosphoribosyl)-5-amino-4-imidazolecarboxamide. 1-(5'-Phosphoribosyl)-5-amino-4-(N-succinocarboxamide)-imidazole <=> Fumarate + 1-(5'-Phosphoribosyl)-5-amino-4-imidazolecarboxamide (R04559, EC 4.3.2.2). Catalysed by adenylosuccinate lyase: GO499_06315.
10) 1-(5'-Phosphoribosyl)-5-amino-4-imidazolecarboxamide => 1-(5'-Phosphoribosyl)-5-formamido-4-imidazolecarboxamide. 10-Formyltetrahydrofolate + 1-(5'-Phosphoribosyl)-5-amino-4-imidazolecarboxamide <=> Tetrahydrofolate + 1-(5'-Phosphoribosyl)-5-formamido-4-imidazolecarboxamide (R04560, EC 2.1.2.3). Catalysed by phosphoribosylaminoimidazolecarboxamide formyltransferase / IMP cyclohydrolase: purH (GO499_12630).
11) 1-(5'-Phosphoribosyl)-5-formamido-4-imidazolecarboxamide <=> IMP. IMP + H2O <=> 1-(5'-Phosphoribosyl)-5-formamido-4-imidazolecarboxamide (R01127, EC 3.5.4.10). Catalysed by phosphoribosylaminoimidazolecarboxamide formyltransferase / IMP cyclohydrolase: purH.

Adenine ribonucleotide degradation, AMP => Urate (module M00958, complete in this genome)
1) AMP => IMP. Reaction R00181. No gene is listed for this step.
2) IMP => Inosine. IMP + H2O <=> Inosine + Orthophosphate (R01126, EC 3.1.3.5). Catalysed by 5'/3'-nucleotidase: surE (GO499_05560); 5'-nucleotidase / UDP-sugar diphosphatase: GO499_01880.
3) From the substrate of step 1: AMP => Adenosine. AMP + H2O <=> Adenosine + Orthophosphate (R00183, EC 3.1.3.5). Catalysed by 5'/3'-nucleotidase: surE; 5'-nucleotidase / UDP-sugar diphosphatase: GO499_01880.
4) Adenosine => Inosine. Adenosine + H2O <=> Inosine + Ammonia (R01560, EC 3.5.4.4). Catalysed by adenosine deaminase: GO499_01840; purine-nucleoside/S-methyl-5'-thioadenosine phosphorylase / adenosine deaminase: pgeF (GO499_00210).
5) Inosine <=> Hypoxanthine. Inosine + Orthophosphate <=> Hypoxanthine + alpha-D-Ribose 1-phosphate (R01863, EC 2.4.2.1). Catalysed by purine-nucleoside phosphorylase: GO499_14210; purine-nucleoside/S-methyl-5'-thioadenosine phosphorylase / adenosine deaminase: pgeF.
6) Hypoxanthine => Xanthine. Hypoxanthine + NAD+ + H2O <=> Xanthine + NADH + H+ (R01768, EC 1.17.1.4). Catalysed by xanthine dehydrogenase YagR molybdenum-binding subunit: GO499_10500; xanthine dehydrogenase YagS FAD-binding subunit: GO499_10495; xanthine dehydrogenase small subunit: xdhA (GO499_11220); xanthine dehydrogenase large subunit: xdhB (GO499_11225); xanthine dehydrogenase YagT iron-sulfur-binding subunit: GO499_10490.
7) Xanthine => Urate. Xanthine + NAD+ + H2O <=> Urate + NADH + H+ (R02103, EC 1.17.1.4). Catalysed by xanthine dehydrogenase YagR molybdenum-binding subunit: GO499_10500; xanthine dehydrogenase YagS FAD-binding subunit: GO499_10495; xanthine dehydrogenase small subunit: xdhA; xanthine dehydrogenase large subunit: xdhB; xanthine dehydrogenase YagT iron-sulfur-binding subunit: GO499_10490.

Guanine ribonucleotide biosynthesis, IMP => GDP,GTP (module M00050, complete in this genome)
1) IMP => Xanthosine 5'-phosphate. IMP + NAD+ + H2O <=> Xanthosine 5'-phosphate + NADH + H+ (R01130, EC 1.1.1.205). Catalysed by IMP dehydrogenase: guaB (GO499_06510).
2) Xanthosine 5'-phosphate => GMP. ATP + Xanthosine 5'-phosphate + Ammonia <=> AMP + Diphosphate + GMP (R01230, EC 6.3.5.2). Catalysed by GMP synthase (glutamine-hydrolysing): guaA (GO499_06895). Alternatively: ATP + Xanthosine 5'-phosphate + L-Glutamine + H2O <=> AMP + Diphosphate + GMP + L-Glutamate (R01231, EC 6.3.5.2). Catalysed by GMP synthase (glutamine-hydrolysing): guaA.
3) GMP <=> GDP. ATP + GMP <=> ADP + GDP (R00332, EC 2.7.4.8). Catalysed by guanylate kinase: GO499_09025.
4) GDP <=> GTP. ATP + GDP <=> ADP + GTP (R00330, EC 2.7.4.6). Catalysed by nucleoside-diphosphate kinase: GO499_06700.

Adenine ribonucleotide biosynthesis, IMP => ADP,ATP (module M00049, complete in this genome)
1) IMP => N6-(1,2-Dicarboxyethyl)-AMP. GTP + IMP + L-Aspartate <=> GDP + Orthophosphate + N6-(1,2-Dicarboxyethyl)-AMP (R01135, EC 6.3.4.4). Catalysed by adenylosuccinate synthase: GO499_07265.
2) N6-(1,2-Dicarboxyethyl)-AMP => AMP. N6-(1,2-Dicarboxyethyl)-AMP <=> Fumarate + AMP (R01083, EC 4.3.2.2). Catalysed by adenylosuccinate lyase: GO499_06315.
3) AMP <=> ADP. ATP + AMP <=> 2 ADP (R00127, EC 2.7.4.3). Catalysed by adenylate kinase: GO499_00805.
4) ADP <=> ATP. ATP + NDP <=> ADP + Nucleoside triphosphate (R00331, EC 2.7.4.6). Catalysed by nucleoside-diphosphate kinase: GO499_06700.

Guanine ribonucleotide degradation, GMP => Urate (module M00959, complete in this genome)
1) GMP => Guanosine. GMP + H2O <=> Guanosine + Orthophosphate (R01227, EC 3.1.3.5). Catalysed by 5'/3'-nucleotidase: surE; 5'-nucleotidase / UDP-sugar diphosphatase: GO499_01880.
2) Guanosine <=> Guanine. Guanosine + Orthophosphate <=> Guanine + alpha-D-Ribose 1-phosphate (R02147, EC 2.4.2.1). Catalysed by purine-nucleoside phosphorylase: GO499_14210; purine-nucleoside/S-methyl-5'-thioadenosine phosphorylase / adenosine deaminase: pgeF.
3) Guanine => Xanthine. Guanine + H2O <=> Xanthine + Ammonia (R01676, EC 3.5.4.3). Catalysed by guanine deaminase: guaD (GO499_10295).
4) Xanthine => Urate. Reaction R02103 (GO499_10500, GO499_10495, xdhA, xdhB, GO499_10490), as in step 7 of module M00958.

Deoxyribonucleotide biosynthesis, ADP/GDP/CDP/UDP => dATP/dGTP/dCTP/dUTP (module M00053, partly present)
1) ADP => dADP. dADP + Thioredoxin disulfide + H2O <=> Thioredoxin + ADP (R02017, EC 1.17.4.1). Catalysed by ribonucleoside-diphosphate reductase alpha chain: GO499_07030, GO499_11135.
2) dADP <=> dATP. ATP + dADP <=> ADP + dATP (R01137, EC 2.7.4.6). Catalysed by nucleoside-diphosphate kinase: GO499_06700.
3) New starting compound: GDP => dGDP. dGDP + Thioredoxin disulfide + H2O <=> GDP + Thioredoxin (R02019, EC 1.17.4.1). Catalysed by ribonucleoside-diphosphate reductase alpha chain: GO499_07030, GO499_11135.
4) dGDP <=> dGTP. ATP + dGDP <=> ADP + dGTP (R01857, EC 2.7.4.6). Catalysed by nucleoside-diphosphate kinase: GO499_06700.
5) New starting compound: CDP => dCDP. dCDP + Thioredoxin disulfide + H2O <=> Thioredoxin + CDP (R02024, EC 1.17.4.1). Catalysed by ribonucleoside-diphosphate reductase alpha chain: GO499_07030, GO499_11135.
6) dCDP => dCTP. ATP + dCDP <=> ADP + dCTP (R02326, EC 2.7.4.6). Catalysed by nucleoside-diphosphate kinase: GO499_06700.
7) New starting compound: UDP => dUDP. dUDP + Thioredoxin disulfide + H2O <=> Thioredoxin + UDP (R02018, EC 1.17.4.1). Catalysed by ribonucleoside-diphosphate reductase alpha chain: GO499_07030, GO499_11135.
8) dUDP => dUTP. ATP + dUDP <=> ADP + dUTP (R02331, EC 2.7.4.6). Catalysed by nucleoside-diphosphate kinase: GO499_06700.

Further reactions
5-Hydroxyisourate => 5-Hydroxy-2-oxo-4-ureido-2,5-dihydro-1H-imidazole-5-carboxylate. 5-Hydroxyisourate + H2O <=> 5-Hydroxy-2-oxo-4-ureido-2,5-dihydro-1H-imidazole-5-carboxylate (R06601, EC 3.5.2.17). Catalysed by 5-hydroxyisourate hydrolase: uraH (GO499_16475).
(S)-Allantoin <=> Allantoate. (S)-Allantoin + H2O <=> Allantoate (R02425, EC 3.5.2.5). Catalysed by allantoinase: puuE (GO499_16470).
D-Ribose 5-phosphate => 5-Phospho-alpha-D-ribose 1-diphosphate. ATP + D-Ribose 5-phosphate <=> AMP + 5-Phospho-alpha-D-ribose 1-diphosphate (R01049, EC 2.7.6.1). Catalysed by ribose-phosphate pyrophosphokinase: prs (GO499_14050).
1-(5'-Phosphoribosyl)-5-amino-4-imidazolecarboxamide <=> 5-Amino-4-imidazolecarboxyamide. 1-(5'-Phosphoribosyl)-5-amino-4-imidazolecarboxamide + Diphosphate <=> 5-Amino-4-imidazolecarboxyamide + 5-Phospho-alpha-D-ribose 1-diphosphate (R04378, EC 2.4.2.7). Catalysed by adenine phosphoribosyltransferase: GO499_10960.
AMP => Adenine. AMP + H2O <=> Adenine + D-Ribose 5-phosphate (R00182, EC 3.2.2.4). Catalysed by AMP nucleosidase: GO499_16430.
Adenine => Hypoxanthine. Adenine + H2O <=> Hypoxanthine + Ammonia (R01244, EC 3.5.4.2). Catalysed by adenine deaminase: ade (GO499_15505).
Hypoxanthine => IMP. IMP + Diphosphate <=> Hypoxanthine + 5-Phospho-alpha-D-ribose 1-diphosphate (R01132, EC 2.4.2.8). Catalysed by hypoxanthine phosphoribosyltransferase: hpt (GO499_05405).
Adenine <=> Deoxyadenosine. Deoxyadenosine + Orthophosphate <=> Adenine + 2-Deoxy-D-ribose 1-phosphate (R02557, EC 2.4.2.1). Catalysed by purine-nucleoside phosphorylase: GO499_14210.
dAMP <=> dADP. ATP + dAMP <=> ADP + dADP (R01547, EC 2.7.4.3). Catalysed by adenylate kinase: GO499_00805.
dAMP <=> Deoxyadenosine. dAMP + H2O <=> Deoxyadenosine + Orthophosphate (R02088, EC 3.1.3.5, 3.1.3.89). Catalysed by 5'/3'-nucleotidase: surE; 5'-nucleotidase: GO499_14950; 5'-nucleotidase / UDP-sugar diphosphatase: GO499_01880.
Deoxyadenosine => Deoxyinosine. Deoxyadenosine + H2O <=> Deoxyinosine + Ammonia (R02556, EC 3.5.4.4). Catalysed by adenosine deaminase: GO499_01840.
Deoxyinosine <=> Hypoxanthine. Deoxyinosine + Orthophosphate <=> Hypoxanthine + 2-Deoxy-D-ribose 1-phosphate (R02748, EC 2.4.2.1). Catalysed by purine-nucleoside phosphorylase: GO499_14210.
AMP <=> Adenine. AMP + Diphosphate <=> Adenine + 5-Phospho-alpha-D-ribose 1-diphosphate (R00190, EC 2.4.2.7). Catalysed by adenine phosphoribosyltransferase: GO499_10960.
Adenosine <=> Adenine. Adenosine + Orthophosphate <=> Adenine + alpha-D-Ribose 1-phosphate (R01561, EC 2.4.2.1). Catalysed by purine-nucleoside phosphorylase: GO499_14210; purine-nucleoside/S-methyl-5'-thioadenosine phosphorylase / adenosine deaminase: pgeF.
Xanthine => Xanthosine 5'-phosphate. Xanthosine 5'-phosphate + Diphosphate <=> Xanthine + 5-Phospho-alpha-D-ribose 1-diphosphate (R02142, EC 2.4.2.22, 2.4.2.8). Catalysed by hypoxanthine phosphoribosyltransferase: hpt; xanthine phosphoribosyltransferase: GO499_07090.
Xanthosine 5'-phosphate => Xanthosine. Xanthosine 5'-phosphate + H2O <=> Xanthosine + Orthophosphate (R02719, EC 3.1.3.5). Catalysed by 5'/3'-nucleotidase: surE; 5'-nucleotidase / UDP-sugar diphosphatase: GO499_01880.
Xanthosine <=> Xanthine. Xanthosine + Orthophosphate <=> Xanthine + alpha-D-Ribose 1-phosphate (R02297, EC 2.4.2.1). Catalysed by purine-nucleoside phosphorylase: GO499_14210.
(S)-Allantoin <=> (R)(-)-Allantoin (R03925, EC 5.1.99.3). Catalysed by allantoin racemase: GO499_03795, GO499_08570.
(S)-Ureidoglycine => (S)-Ureidoglycolate. (S)-Ureidoglycine + H2O <=> (S)-Ureidoglycolate + Ammonia (R05554, EC 3.5.3.26). Catalysed by (S)-ureidoglycine aminohydrolase: GO499_16465.
(S)-Ureidoglycolate <=> Urea + Glyoxylate. (S)-Ureidoglycolate <=> Glyoxylate + Urea (R00776, EC 4.3.2.3). Catalysed by ureidoglycolate lyase: GO499_16460.
Urea => HCO3- + Ammonia. Urea + 2 H2O <=> HCO3- + 2 Ammonia (R13420, EC 3.5.1.5). Catalysed by urease subunit alpha: ureC (GO499_17385); urease subunit beta: GO499_17360; urease subunit gamma: GO499_17355.
ATP => AMP. ATP + H2O <=> AMP + Diphosphate (R00087, EC 3.6.1.9). Catalysed by nucleoside triphosphate diphosphatase: mazG (GO499_07155).
Guanine => GMP. GMP + Diphosphate <=> Guanine + 5-Phospho-alpha-D-ribose 1-diphosphate (R01229, EC 2.4.2.22, 2.4.2.8). Catalysed by hypoxanthine phosphoribosyltransferase: hpt; xanthine phosphoribosyltransferase: GO499_07090.
dGTP => dGMP. dGTP + H2O <=> dGMP + Diphosphate (R01855, EC 3.6.1.-). Catalysed by XTP/dITP diphosphohydrolase: rdgB (GO499_16205).
dGMP <=> Deoxyguanosine. dGMP + H2O <=> Deoxyguanosine + Orthophosphate (R01968, EC 3.1.3.5, 3.1.3.89). Catalysed by 5'/3'-nucleotidase: surE; 5'-nucleotidase: GO499_14950; 5'-nucleotidase / UDP-sugar diphosphatase: GO499_01880.
dGMP <=> dGDP. ATP + dGMP <=> ADP + dGDP (R02090, EC 2.7.4.8). Catalysed by guanylate kinase: GO499_09025.
N6-Succino-2-amino-2'-deoxyadenylate => dZMP. N6-Succino-2-amino-2'-deoxyadenylate <=> dZMP + Fumarate (R12851, EC 4.3.2.2). Catalysed by adenylosuccinate lyase: GO499_06315.
dZMP => dZDP. dZMP + ATP <=> dZDP + ADP (R12852, EC 2.7.4.8). Catalysed by guanylate kinase: GO499_09025.
dZDP => dZTP. dZDP + ATP <=> dZTP + ADP (R12853, EC 2.7.4.6). Catalysed by nucleoside-diphosphate kinase: GO499_06700.
Deoxyguanosine <=> Guanine. Deoxyguanosine + Orthophosphate <=> Guanine + 2-Deoxy-D-ribose 1-phosphate (R01969, EC 2.4.2.1). Catalysed by purine-nucleoside phosphorylase: GO499_14210.
dGTP => Deoxyguanosine. dGTP + H2O <=> Deoxyguanosine + Triphosphate (R01856, EC 3.1.5.1). Catalysed by dGTPase: GO499_03175.
GTP => GMP. GTP + H2O <=> GMP + Diphosphate (R00426, EC 3.6.1.9). Catalysed by nucleoside triphosphate diphosphatase: mazG.
GTP => Guanosine 3'-diphosphate 5'-triphosphate. ATP + GTP <=> AMP + Guanosine 3'-diphosphate 5'-triphosphate (R00429, EC 2.7.6.5). Catalysed by GTP diphosphokinase / guanosine-3',5'-bis(diphosphate) 3'-diphosphatase: GO499_18760.
Guanosine 3'-diphosphate 5'-triphosphate <=> Guanosine 3',5'-bis(diphosphate). Guanosine 3'-diphosphate 5'-triphosphate + H2O <=> Guanosine 3',5'-bis(diphosphate) + Orthophosphate (R03409, EC 3.6.1.11, 3.6.1.40). Catalysed by exopolyphosphatase / guanosine-5'-triphosphate,3'-diphosphate pyrophosphatase: GO499_07295, GO499_10420.
Guanosine 3',5'-bis(diphosphate) <=> GDP. Guanosine 3',5'-bis(diphosphate) + H2O <=> GDP + Diphosphate (R00336, EC 3.1.7.2). Catalysed by GTP diphosphokinase / guanosine-3',5'-bis(diphosphate) 3'-diphosphatase: GO499_18760.
IDP <=> ITP. ATP + IDP <=> ADP + ITP (R00722, EC 2.7.4.6). Catalysed by nucleoside-diphosphate kinase: GO499_06700.
ITP => IMP. ITP + H2O <=> IMP + Diphosphate (R00720, EC 3.6.1.66). Catalysed by XTP/dITP diphosphohydrolase: rdgB; nucleoside triphosphate diphosphatase: mazG.
alpha-D-Ribose 1-phosphate <=> D-Ribose 5-phosphate (R01057, EC 5.4.2.2, 5.4.2.7). Catalysed by phosphoglucomutase: GO499_02740; phosphopentomutase: GO499_01835.
XTP => Xanthosine 5'-phosphate. XTP + H2O <=> Xanthosine 5'-phosphate + Diphosphate (R02720, EC 3.6.1.66). Catalysed by XTP/dITP diphosphohydrolase: rdgB.
dIDP <=> dITP. ATP + dIDP <=> ADP + dITP (R03530, EC 2.7.4.6). Catalysed by nucleoside-diphosphate kinase: GO499_06700.
dITP => 2'-Deoxyinosine 5'-phosphate. dITP + H2O <=> 2'-Deoxyinosine 5'-phosphate + Diphosphate (R03531, EC 3.6.1.66). Catalysed by XTP/dITP diphosphohydrolase: rdgB.
2',3'-Cyclic AMP => 3'-AMP. 2',3'-Cyclic AMP + H2O <=> 3'-AMP (R03537, EC 3.1.4.16). Catalysed by 2',3'-cyclic-nucleotide 2'-phosphodiesterase / 3'-nucleotidase: GO499_10670; 2',3'-cyclic-nucleotide 2'-phosphodiesterase: GO499_10610.
3'-AMP => Adenosine. 3'-AMP + H2O <=> Adenosine + Orthophosphate (R01562, EC 3.1.3.6). Catalysed by 2',3'-cyclic-nucleotide 2'-phosphodiesterase / 3'-nucleotidase: GO499_10670; 5'/3'-nucleotidase: surE.
2',3'-Cyclic GMP => Guanosine 3'-phosphate. 2',3'-Cyclic GMP + H2O <=> Guanosine 3'-phosphate (R05135, EC 3.1.4.16). Catalysed by 2',3'-cyclic-nucleotide 2'-phosphodiesterase / 3'-nucleotidase: GO499_10670; 2',3'-cyclic-nucleotide 2'-phosphodiesterase: GO499_10610.
Guanosine 3'-phosphate => Guanosine. Guanosine 3'-phosphate + H2O <=> Guanosine + Orthophosphate (R02148, EC 3.1.3.6). Catalysed by 2',3'-cyclic-nucleotide 2'-phosphodiesterase / 3'-nucleotidase: GO499_10670; 5'/3'-nucleotidase: surE.
Sulfate => Adenylyl sulfate. ATP + Sulfate <=> Diphosphate + Adenylyl sulfate (R00529, EC 2.7.7.4). Catalysed by sulfate adenylyltransferase: GO499_16265.

Modules complete in this genome
De novo purine biosynthesis, PRPP + glutamine => IMP (M00048)
Adenine ribonucleotide biosynthesis, IMP => ADP,ATP (M00049)
Guanine ribonucleotide biosynthesis, IMP => GDP,GTP (M00050)
PRPP biosynthesis, ribose-5P => PRPP (M00005)
Guanine ribonucleotide degradation, GMP => Urate (M00959)
Adenine ribonucleotide degradation, AMP => Urate (M00958)
